Glycolysis in Hymenobacter rigui

Class: Carbohydrate degradation. Proteins placed by automatic annotation (unreviewed entries).

Sub-pathway: D-glyceraldehyde 3-phosphate and glycerone phosphate from D-glucose
Step 2 of 4: glucose-6-phosphate isomerase (EC 5.3.1.9). Genes: pgi (EI291_16110, A0A428KL57)
  alpha-D-glucose 6-phosphate = beta-D-fructose 6-phosphate [RHEA:11816]
Step 3 of 4: 6-phosphofructokinase (EC 2.7.1.11). Genes: pfkA (EI291_16460, A0A3R9NHD9)
  beta-D-fructose 6-phosphate + ATP = beta-D-fructose 1,6-bisphosphate + ADP + H(+) [RHEA:16109]
Step 4 of 4: fructose-bisphosphate aldolase (EC 4.1.2.13). Genes: fbaA (EI291_12110, A0A3R9PBJ4)
  beta-D-fructose 1,6-bisphosphate = D-glyceraldehyde 3-phosphate + dihydroxyacetone phosphate [RHEA:14729]

Sub-pathway: D-glyceraldehyde 3-phosphate from glycerone phosphate
Step 1 of 1: triose-phosphate isomerase (EC 5.3.1.1). Genes: tpiA (EI291_07225, A0A428KS00)
  D-glyceraldehyde 3-phosphate = dihydroxyacetone phosphate [RHEA:18585]

Sub-pathway: pyruvate from D-glyceraldehyde 3-phosphate
Step 2 of 5: phosphoglycerate kinase (EC 2.7.2.3). Genes: pgk (EI291_10045, A0A3R9P2S3)
  (2R)-3-phosphoglycerate + ATP = (2R)-3-phospho-glyceroyl phosphate + ADP [RHEA:14801]
Step 3 of 5: phosphoglycerate mutase (2,3-diphosphoglycerate-dependent) (EC 5.4.2.11); phosphoglycerate mutase (2,3-diphosphoglycerate-independent) (EC 5.4.2.12). Genes: gpmA (EI291_06535, A0A3R9MUC5), gpmI (EI291_21615, A0A428KB96)
  (2R)-2-phosphoglycerate = (2R)-3-phosphoglycerate [RHEA:15901]
Step 4 of 5: phosphopyruvate hydratase (EC 4.2.1.11). Genes: eno (EI291_02580, A0A428KWR8)
  (2R)-2-phosphoglycerate = phosphoenolpyruvate + H2O [RHEA:10164]
Step 5 of 5: pyruvate kinase (EC 2.7.1.40). Genes: pyk (EI291_12160, A0A3R9P221)
  pyruvate + ATP = phosphoenolpyruvate + ADP + H(+) [RHEA:18157]
